Organism: Weissella kandleri. Proteins placed by automatic annotation (unreviewed entries).

Sub-pathway: UDP from UMP (UMPK route)
Step 1 of 1: UMP kinase (EC 2.7.4.22). Genes: pyrH (IV73_GL000886, A0A0R2JIQ1)
  UMP + ATP = UDP + ADP [RHEA:24400]

Sub-pathway: CTP from UDP
Step 2 of 2: CTP synthase (glutamine hydrolyzing) (EC 6.3.4.2). Genes: pyrG (IV73_GL000521, A0A0R2JMY9)
  UTP + L-glutamine + ATP + H2O = CTP + L-glutamate + ADP + phosphate + 2 H(+) [RHEA:26426]
  L-glutamine + H2O = L-glutamate + NH4(+) [RHEA:15889]
  UTP + NH4(+) + ATP = CTP + ADP + phosphate + 2 H(+) [RHEA:16597]

Pathway: CTP biosynthesis via de novo pathway (pyrimidine metabolism) in Weissella kandleri.
